Lipoprotein biosynthesis (signal peptide cleavage) in Billgrantia pellis

Class: Protein modification. Proteins placed by automatic annotation (unreviewed entries).

Other members. Genes: lspA (F0A17_09775, A0A7V7KIR0)
